Phenylalanine metabolism in uncultured Sulfuricurvum sp. RIFRC-1
Subsystem of Path2Models BMID000000142380, a genome-scale metabolic model of uncultured Sulfuricurvum sp. RIFRC-1. It holds 4 reactions and 2 genes.
The model assigns no subsystems; reactions are grouped by the KEGG pathway of their KEGG reaction, so a group may be only a fragment of its pathway. Arrows are two-way because the pipeline did not curate directions.

1. L-Phenylalanine:2-oxoglutarate aminotransferase, EC 2.6.1.1, 2.6.1.24, 2.6.1.42, 2.6.1.5, 2.6.1.57, 2.6.1.58, 2.6.1.60, 2.6.1.7, 2.6.1.9
   2-oxoglutarate + L-phenylalanine <=> keto-phenylpyruvate + L-glutamate  (intracellular)
   Genes: B649_09160 or B649_05330
   KEGG R00694

2. L-phenylalanine:NAD+ oxidoreductase (deaminating), EC 1.4.1.20, 1.4.1.9
   H2O + NAD(+) + L-phenylalanine <=> H(+) + NADH(2-) + NH4(+) + keto-phenylpyruvate  (intracellular)
   Genes: B649_05330 or B649_09160
   KEGG R00688

3. L-Phenylalanine:oxygen oxidoreductase (deaminating), EC 1.4.3.2
   H2O + dioxygen + L-phenylalanine <=> NH4(+) + keto-phenylpyruvate + hydrogen peroxide  (intracellular)
   Genes: B649_05330 or B649_09160
   KEGG R00689

4. L-phenylalanine:pyruvate aminotransferase, EC 2.6.1.58
   pyruvate + L-phenylalanine <=> keto-phenylpyruvate + L-alanine zwitterion  (intracellular)
   Genes: B649_05330 or B649_09160
   KEGG R00692